Nonribosomal peptide structures - Cupriavidus campinensis
KEGG pathway ccam01054
Organism: Cupriavidus campinensis (Prokaryotes > Bacteria > Betaproteobacteria > Cupriavidus)
The steps and any description are KEGG's general ones. This genome's genes are matched to them by orthology.
Class: Metabolism > Metabolism of terpenoids and polyketides

Genes
M5D45_23540: amino acid racemase [K01779; EC 5.1.1.13]
